Retinol metabolism in Mycobacterium attenuatum
Subsystem of 2341084.3 (emmamglass/ProbioticsAndWomensHealth), a genome-scale metabolic model of Mycobacterium attenuatum. It holds 3 reactions and 18 genes.
The model file names no subsystems; reactions are grouped by the subsystem or pathway that their identifiers have in BiGG, VMH, KEGG or MetaCyc, so a group may be only a fragment of its pathway.
Gene identifiers with a prefix, such as mkn:MKAN_07995, appear to be sequence matches in KEGG and can belong to other species.

reaction | equation | compartment | EC | gene rule | PMID
rxn32074_c: Retinol Dehydrogenase | Retinol + NAD ⇌ Retinal + NADH + H+ | cytosol | 1.1.1.1, 1.1.1.105 | mkn:MKAN_07995 or bts:Btus_1061 or mmi:MMAR_2782 or mfj:MFLOJ_58300 or mkn:MKAN_03160 or pact:CA264_20025 or lbj:LBJ_2359 or nfa:NFA_35620 or rpb:RPB_1148 or mkn:MKAN_11295 or lil:LA_0325 or mkn:MKAN_00545 or mdx:BTO20_12475 or mmi:MMAR_0405 | -
rxn33016_c: Retinol: Nadp+ Oxidoreductase | NADP + Retinol ⇌ NADPH + H+ + Retinal | cytosol | 1.1.1.-, 1.1.1.300 | mbd:MEBOL_000958 or mmob:F6R98_16125 or hoh:Hoch_2073 or msq:BKP64_14335 | -
rxn11894_c: rxn11894 | 9-cis-Retinol + NADP ⇌ 9-cis-Retinal + NADPH + H+ | cytosol | 1.1.1.- | mbd:MEBOL_000958 or mmob:F6R98_16125 or hoh:Hoch_2073 or msq:BKP64_14335 | -